FMN biosynthesis in Gracilibacillus ureilyticus

Class: Cofactor biosynthesis. Proteins placed by automatic annotation (unreviewed entries).

Sub-pathway: FMN from riboflavin (ATP route)
Step 1 of 1: riboflavin kinase (EC 2.7.1.26); FAD synthase (EC 2.7.7.2). Genes: SAMN04487944_101146 (A0A1H9L8R3)
  riboflavin + ATP = FMN + ADP + H(+) [RHEA:14357]
  FMN + ATP + H(+) = FAD + diphosphate [RHEA:17237]
